# hormone metabolism > auxin

Organism: Eucalyptus grandis
Source: MapMan bin assignment (MapMan 3, Phytozome 201)

Genes assigned to this bin (1):
- indole-3-acetate

Identifier: 17.2.1.1003
Parent bin: hormone metabolism > auxin > synthesis-degradation
